MapMan bin: Secondary metabolism > betaines > glycinebetaine biosynthesis
Species: Anthoceros agrestis
Database: MapMan bin assignment (PLAZA 5.0)
Identifier: 9.3.1
Parent bin: Secondary metabolism > betaines
Child terms with annotated genes: Secondary metabolism > betaines > glycinebetaine biosynthesis > choline monooxygenase (1); Secondary metabolism > betaines > glycinebetaine biosynthesis > betaine-aldehyde dehydrogenase (1)

Secondary metabolism > betaines > glycinebetaine biosynthesis > choline monooxygenase (1):
- AagrBONN_evm.TU.Sc2ySwM_117.1622

Secondary metabolism > betaines > glycinebetaine biosynthesis > betaine-aldehyde dehydrogenase (1):
- AagrBONN_evm.TU.Sc2ySwM_228.504
